Protein processing in endoplasmic reticulum - Neomonachus schauinslandi (Hawaiian monk seal)
KEGG pathway nsu04141
Organism: Neomonachus schauinslandi (Hawaiian monk seal) (Eukaryotes > Animals > Mammals > Carnivora)
Genes are placed on KEGG's reference pathway by orthology. The organism may not use every step.
Class: Genetic Information Processing > Folding, sorting and degradation

## Interactions and regulation (reference wiring, genes placed by orthology)
- SEC13/SEC31B/SEC31A binds SEC23B group (SEC23B, SEC23A, SEC24D, SEC24B, SEC24C, SEC24A) and SAR1A/SAR1B.
- ERO1A/ERO1B activates P4HB group (P4HB, PDIA4, PDIA6, ERP29, TXNDC5).
- BCAP31 binds the complex of SSR1/SSR2/SSR4 + SEC61A1 group (SEC61A1, SEC61A2, SEC61B, SEC61G, 110576170 [SEC61G]).
- SVIP inhibits UBXN1 group (UBXN1, UBXN4, UBXN2A, UBXN6, UBXN8, NSFL1C, 123324546 [UBXN2A]) and NPLOC4.
- SVIP binds VCP.
- UBXN1 group binds VCP.
- NPLOC4 binds VCP and UFD1.
- EIF2AK3 phosphorylates EIF2S1.
- EIF2AK3 activates NFE2L2.
- EIF2S1 activates ATF4.
- ATF4 activates DDIT3 and PPP1R15A.
- PPP1R15A inhibits EIF2S1 by dephosphorylation.
- DDIT3 inhibits BCL2.
- NFE2L2 activates DDIT3.
- WFS1 inhibits ATF6/ATF6B.
- ATF6/ATF6B activates DDIT3.
- ERN1 activates TRAF2 and XBP1.
- TRAF2 activates MAP3K5.
- MAP3K5 activates MAP2K7.
- MAP2K7 activates MAPK9/MAPK8/MAPK10.
- XBP1 activates DDIT3.
- BCL2 inhibits BAX/BAK1.
- BAX/BAK1 activates CAPN1/CAPN2.
- CAPN1/CAPN2 activates 110586231 [CASP12].

## Genes
- MOGS (110588775): mannosyl-oligosaccharide glucosidase [K01228; EC 3.2.1.106]
- MAN1C1 (110575391): mannosyl-oligosaccharide alpha-1,2-mannosidase [K01230; EC 3.2.1.113]
- MAN1A2 (110580351): mannosyl-oligosaccharide alpha-1,2-mannosidase [K01230; EC 3.2.1.113]
- MAN1A1 (110583676): mannosyl-oligosaccharide alpha-1,2-mannosidase [K01230; EC 3.2.1.113]
- CAPN1 (110576359): calpain-1 [K01367; EC 3.4.22.52]
- NGLY1 (110570774): peptide-N4-(N-acetyl-beta-glucosaminyl)asparagine amidase [K01456; EC 3.5.1.52]
- BAX (110572854): apoptosis regulator BAX isoform X3 [K02159]
- BCL2 (110577152): apoptosis regulator Bcl-2 isoform X1 [K02161]
- 110579487: S-phase kinase-associated protein 1-like [K03094]
- SKP1 (110591280): S-phase kinase-associated protein 1 [K03094]
- TRAF2 (110581233): TNF receptor-associated factor 2 isoform X1 [K03173; EC 2.3.2.27]
- EIF2S1 (110571604): translation initiation factor 2 subunit 1 [K03237]
- 110574245: LOW QUALITY PROTEIN: heat shock cognate 71 kDa protein-like [K03283]
- HSPA8 (110586368): heat shock cognate 71 kDa protein isoform X1 [K03283]
- 110586650: LOW QUALITY PROTEIN: heat shock cognate 71 kDa protein-like [K03283]
- 110586849: heat shock 70 kDa protein 1 [K03283]
- 110586850: heat shock 70 kDa protein 1 [K03283]
- 110586857: heat shock 70 kDa protein 1-like [K03283]
- HSPA6 (110588176): LOW QUALITY PROTEIN: heat shock 70 kDa protein 6 [K03283]
- CUL1 (110582976): cullin 1 [K03347]
- CAPN2 (110571384): calpain-2 catalytic subunit isoform X2 [K03853; EC 3.4.22.53]
- RBX1 (110577946): E3 ubiquitin-protein ligase RBX1 isoform X2 [K03868; EC 2.3.2.32]
- HSP90AA1 (110571680): heat shock protein HSP 90-alpha isoform X2 [K04079]
- 110578653: LOW QUALITY PROTEIN: heat shock protein HSP 90-beta-like [K04079]
- HSP90AB1 (110581943): heat shock protein HSP 90-beta isoform X1 [K04079]
- ATF4 (110578169): cyclic AMP-dependent transcription factor ATF-4 [K04374]
- MAP3K5 (110583064): mitogen-activated protein kinase kinase kinase 5 [K04426; EC 2.7.11.25]
- MAP2K7 (110593849): dual specificity mitogen-activated protein kinase kinase 7 isoform X1 [K04431; EC 2.7.12.2]
- MAPK9 (110580283): LOW QUALITY PROTEIN: mitogen-activated protein kinase 9 [K04440; EC 2.7.11.24]
- MAPK8 (110589690): mitogen-activated protein kinase 8 isoform X1 [K04440; EC 2.7.11.24]
- MAPK10 (110591392): mitogen-activated protein kinase 10 isoform X1 [K04440; EC 2.7.11.24]
- DDIT3 (110577775): DNA damage-inducible transcript 3 protein [K04452]
- UBQLN1 (110569993): ubiquilin [K04523]
- UBQLN4 (110573553): ubiquilin [K04523]
- UBQLN3 (110576494): ubiquilin [K04523]
- UBQLN2 (110590764): ubiquilin [K04523]
- UBE2J2 (110574591): ubiquitin-conjugating enzyme E2 J2 [K04554; EC 2.3.2.23]
- PRKN (110583162): E3 ubiquitin-protein ligase parkin [K04556; EC 2.3.2.31]
- SSR4 (110574596): translocon-associated protein subunit delta [K04571]
- 110586231: caspase 12 [K04741; EC 3.4.22.-]
- 110576330: mannosyl-oligosaccharide alpha-1,3-glucosidase [K05546; EC 3.2.1.207]
- NFE2L2 (110592399): nuclear factor erythroid 2-related factor 2 isoform X1 [K05638]
- UBE2D1 (110589141): ubiquitin-conjugating enzyme E2 D1 isoform X1 [K06689; EC 2.3.2.23]
- UBE2D2 (110590923): ubiquitin-conjugating enzyme E2 D2 [K06689; EC 2.3.2.23]
- STT3B (110570865): dolichyl-diphosphooligosaccharide---protein glycosyltransferase [K07151; EC 2.4.99.18]
- STT3A (110586360): dolichyl-diphosphooligosaccharide---protein glycosyltransferase [K07151; EC 2.4.99.18]
- 110576170: protein transport protein SEC61 subunit gamma and related proteins [K07342]
- SEC61G (110592626): protein transport protein SEC61 subunit gamma and related proteins [K07342]
- MBTPS2 (110573616): S2P endopeptidase [K07765; EC 3.4.24.85]
- SAR1A (110589076): GTP-binding protein SAR1 [K07953; EC 3.6.5.-]
- SAR1B (110590903): GTP-binding protein SAR1 [K07953; EC 3.6.5.-]
- CANX (110580273): calnexin [K08054]
- PDIA3 (110585149): protein disulfide-isomerase A3 [K08056; EC 5.3.4.1]
- CALR (110593665): calreticulin [K08057]
- PRKCSH (110593758): protein kinase C substrate 80K-H [K08288]
- MBTPS1 (110594202): membrane-bound transcription factor site-1 protease [K08653; EC 3.4.21.112]
- ERN1 (110570364): serine/threonine-protein kinase/endoribonuclease IRE1 [K08852; EC 2.7.11.1, 3.1.26.-]
- EIF2AK3 (110587178): eukaryotic translation initiation factor 2-alpha kinase 3 [K08860; EC 2.7.11.1]
- XBP1 (110592433): X box-binding protein 1 [K09027]
- ATF6B (110586851): LOW QUALITY PROTEIN: cyclic AMP-dependent transcription factor ATF-6 beta [K09049]
- ATF6 (110588174): cyclic AMP-dependent transcription factor ATF-6 alpha [K09054]
- SEC61B (110581324): protein transport protein SEC61 subunit beta [K09481]
- HSPH1 (110570285): heat shock protein 110kDa [K09485]
- HSPA4L (110573019): heat shock protein 110kDa [K09485]
- HYOU1 (110586361): hypoxia up-regulated 1 [K09486]
- HSP90B1 (110577902): LOW QUALITY PROTEIN: endoplasmin [K09487]
- HSPA5 (110581833): endoplasmic reticulum chaperone BiP isoform X1 [K09490; EC 5.6.1.10]
- DNAJA2 (110594294): dnaJ homolog subfamily A member 2 isoform X1 [K09503]
- DNAJB1 (110594135): DnaJ homolog subfamily B member 1 [K09507]
- DNAJB2 (110591837): DnaJ homolog subfamily B member 2 [K09508]
- DNAJB11 (110582339): DnaJ homolog subfamily B member 11 [K09517]
- DNAJB12 (110589074): DnaJ homolog subfamily B member 12 [K09518]
- DNAJC1 (110586573): DnaJ homolog subfamily C member 1 [K09521]
- DNAJC3 (110585838): DnaJ homolog subfamily C member 3 [K09523]
- DNAJC5 (110569864): DnaJ homolog subfamily C member 5 [K09525]
- DNAJC5B (110579085): DnaJ homolog subfamily C member 5 [K09525]
- 110583105: DnaJ homolog subfamily C member 5 [K09525]
- DNAJC5G (110587531): DnaJ homolog subfamily C member 5 [K09525]
- DNAJC10 (110592348): DnaJ homolog subfamily C member 10 [K09530; EC 1.8.4.-]
- SEC63 (110583015): translocation protein SEC63 [K09540]
- CRYAA (110571117): crystallin, alpha A [K09541]
- CRYAB (110586192): alpha-crystallin B chain [K09542]
- BAG1 (110581748): BCL2-associated athanogene 1 [K09555]
- 110574163: BCL2-associated athanogene 2 [K09556]
- BAG2 (110582111): BCL2-associated athanogene 2 [K09556]
- STUB1 (110587776): STIP1 homology and U-box containing protein 1 [K09561; EC 2.3.2.27]
- 110590515: STIP1 homology and U-box containing protein 1 [K09561; EC 2.3.2.27]
- HSPBP1 (110573612): hsp70-interacting protein [K09562]
- P4HB (110572556): protein disulfide-isomerase [K09580; EC 5.3.4.1]
- PDIA4 (110582748): protein disulfide-isomerase A4 [K09582; EC 5.3.4.1]
- PDIA6 (110587558): protein disulfide-isomerase A6 [K09584; EC 5.3.4.1]
- ERP29 (110588288): endoplasmic reticulum protein 29 [K09586]
- LMAN1 (110577137): lectin, mannose-binding 1 [K10080]
- LMAN1L (110584014): lectin, mannose-binding 1-like [K10081]
- LMAN2 (110588438): lectin, mannose-binding 2 [K10082]
- EDEM1 (110584885): ER degradation enhancer, mannosidase alpha-like 1 [K10084]
- 110579390: ER degradation enhancer, mannosidase alpha-like 2 [K10085]
- EDEM3 (110573964): ER degradation enhancer, mannosidase alpha-like 3 [K10086]
- OS9 (110577779): protein OS-9 [K10088]
- FBXO2 (110574662): F-box protein 2 [K10099]
- FBXO6 (110574665): F-box protein 6 [K10100]
- UBE2G1 (110584718): ubiquitin-conjugating enzyme E2 G1 [K10575; EC 2.3.2.23]
- UBE2J1 (110583053): ubiquitin-conjugating enzyme E2 J1 [K10578; EC 2.3.2.23]
- UBE4B (110575122): ubiquitin conjugation factor E4 B [K10597; EC 2.3.2.27]
- SYVN1 (110576356): E3 ubiquitin-protein ligase synoviolin [K10601; EC 2.3.2.27]
- AMFR (110594276): E3 ubiquitin-protein ligase AMFR [K10636; EC 2.3.2.36]
- MARCHF6 (110591625): E3 ubiquitin-protein ligase MARCH6 [K10661; EC 2.3.2.27]
- RNF5 (110586750): E3 ubiquitin-protein ligase RNF5/185 [K10666; EC 2.3.2.27]
- RNF185 (110592442): E3 ubiquitin-protein ligase RNF5/185 [K10666; EC 2.3.2.27]
- RAD23B (110581459): UV excision repair protein RAD23 [K10839]
- RAD23A (110593695): UV excision repair protein RAD23 [K10839]
- ERO1A (110590573): ERO1-like protein alpha [K10950; EC 1.8.4.-]
- SEC61A1 (110584788): protein transport protein SEC61 subunit alpha [K10956]
- SEC61A2 (110586572): protein transport protein SEC61 subunit alpha [K10956]
- ERO1B (110585949): ERO1-like protein beta [K10976; EC 1.8.4.-]
- DERL1 (110579230): Derlin-1 [K11519]
- UGGT1 (110585655): UDP-glucose:glycoprotein glucosyltransferase [K11718; EC 2.4.1.-]
- UGGT2 (110585820): UDP-glucose:glycoprotein glucosyltransferase [K11718; EC 2.4.1.-]
- ATXN3 (110571516): ataxin-3 [K11863; EC 3.4.22.-]
- SEC62 (110591641): translocation protein SEC62 [K12275]
- RPN1 (110585109): dolichyl-diphosphooligosaccharide---protein glycosyltransferase subunit 1 (ribophorin I) [K12666]
- RPN2 (110579365): dolichyl-diphosphooligosaccharide---protein glycosyltransferase subunit 2 (ribophorin II) [K12667]
- DAD1 (110585127): dolichyl-diphosphooligosaccharide---protein glycosyltransferase subunit DAD1/OST2 [K12668]
- DDOST (110575161): dolichyl-diphosphooligosaccharide---protein glycosyltransferase subunit DDOST/WBP1 [K12670]
- SSR1 (110586660): translocon-associated protein subunit alpha [K13249]
- SSR2 (110573470): translocon-associated protein subunit beta [K13250]
- VCP (110581820): transitional endoplasmic reticulum ATPase isoform X1 [K13525]
- YOD1 (110574094): ubiquitin thioesterase OTU1 [K13719; EC 3.1.2.-]
- TXNDC5 (110586638): thioredoxin domain-containing protein 5 [K13984; EC 5.3.4.1]
- DERL3 (110578396): Derlin-2/3 [K13989]
- DERL2 (110584548): Derlin-2/3 [K13989]
- CKAP4 (110578076): cytoskeleton-associated protein 4 [K13999]
- RRBP1 (110590063): ribosome-binding protein 1 [K14000]
- SIL1 (110590987): nucleotide exchange factor SIL1 [K14001]
- SEC13 (110584744): protein transport protein SEC13 [K14004]
- SEC31B (110589215): protein transport protein SEC31 [K14005]
- SEC31A (110591547): protein transport protein SEC31 [K14005]
- SEC23B (110590064): protein transport protein SEC23 [K14006]
- SEC23A (110590721): protein transport protein SEC23 [K14006]
- SEC24D (110575482): protein transport protein SEC24 [K14007]
- SEC24B (110575541): protein transport protein SEC24 [K14007]
- SEC24C (110589161): protein transport protein SEC24 [K14007]
- SEC24A (110590982): protein transport protein SEC24 [K14007]
- ERLEC1 (110590473): endoplasmic reticulum lectin 1 [K14008]
- BCAP31 (110584564): B-cell receptor-associated protein 31 [K14009]
- TRAM1L1 (110575486): translocating chain-associated membrane protein 1 [K14010]
- TRAM1 (110579087): translocating chain-associated membrane protein 1 [K14010]
- UBXN6 (110593811): UBX domain-containing protein 6 [K14011]
- NSFL1C (110579300): UBX domain-containing protein 1 [K14012]
- SVIP (110576651): small VCP/p97-interacting protein [K14014]
- NPLOC4 (110572424): nuclear protein localization protein 4 [K14015]
- UFD1 (110581113): ubiquitin fusion degradation protein 1 [K14016]
- PLAA (110572632): phospholipase A-2-activating protein [K14018]
- PPP1R15A (110572850): protein phosphatase 1 regulatory subunit 15A isoform X1 [K14019]
- WFS1 (110569737): wolfamin [K14020]
- BAK1 (110575593): bcl-2 homologous antagonist/killer [K14021]
- SELENOS (110572258): selenoprotein S [K14025]
- SEL1L (110571650): SEL1 protein [K14026]
- SEL1L2 (110590034): SEL1 protein [K14026]
- HERPUD1 (110594271): homocysteine-responsive endoplasmic reticulum-resident ubiquitin-like domain member 1 protein [K14027]
- MAGT1 (110578492): dolichyl-diphosphooligosaccharide---protein glycosyltransferase subunit MAGT1/TUSC3 [K19478]
- TUSC3 (110584147): dolichyl-diphosphooligosaccharide---protein glycosyltransferase subunit MAGT1/TUSC3 [K19478]
- MAN1B1 (110581259): endoplasmic reticulum Man9GlcNAc2 1,2-alpha-mannosidase [K23741; EC 3.2.1.209]
- UBXN1 (110575903): UBX domain-containing protein 1/4 [K24348]
- UBXN4 (110585650): UBX domain-containing protein 1/4 [K24348]
- UBXN2A (110587196): UBX domain-containing protein 2A [K24349]
- 123324546: UBX domain-containing protein 2A-like [K24349]
- UBXN8 (110584189): UBX domain-containing protein 8 [K24351]
- OSTC (110575519): oligosaccharyltransferase complex subunit OSTC [K26501]
- TMEM258 (110575886): transmembrane protein 258 [K26502]
- 110576789: transmembrane protein 258 [K26502]
- KRTCAP2 (110573484): dolichyl-diphosphooligosaccharide--protein glycosyltransferase subunit KCP2 [K28202]
